Tricarboxylic acid cycle in Mucor ambiguus

Class: Carbohydrate metabolism. Proteins placed by automatic annotation (unreviewed entries).

Sub-pathway: succinate from succinyl-CoA (ligase route)
Step 1 of 1: succinate--CoA ligase (ADP-forming) (EC 6.2.1.5). Genes: MAM1_0102c05291 (A0A0C9LUY1)
  succinate + ATP + CoA = succinyl-CoA + ADP + phosphate [RHEA:17661]

Sub-pathway: fumarate from succinate (eukaryal route)
Step 1 of 1: succinate dehydrogenase (EC 1.3.5.1). Genes: MAM1_0032d02465 (A0A0C9LSP0), MAM1_0327d09712 (A0A0C9LXK9), MAM1_0096d05083 (A0A0C9MQN8), MAM1_0176c07296 (A0A0C9MWC3)
  a quinone + succinate = fumarate + a quinol [RHEA:40523]

Not placed at a step:
Other members. Genes: MAM1_0026c02107 (A0A0C9MHT1)
